A KEGG organism pathway
Organism: Prionailurus viverrinus (fishing cat) (Eukaryotes > Animals > Mammals > Carnivora)
Genes are placed on KEGG's reference pathway by orthology. The organism may not use every step.

## Interactions and regulation (reference wiring, genes placed by orthology)
CDX2 induces expression of MUC2, CDH17, REG4 and ABCB1.
CDX2 represses expression of SHH.
WNT1 group (WNT1, WNT2, WNT2B, WNT3, WNT3A, WNT4, WNT5A, WNT5B, WNT6, WNT7A, WNT7B, WNT8B, WNT8A, WNT9B, WNT9A, WNT10B, WNT10A, WNT11, WNT16) activates the complex of LRP6/LRP5 + FZD1 group (FZD1, FZD7, FZD2, FZD3, FZD4, FZD8, FZD5, FZD6, FZD10, FZD9).
FZD1 group activates DVL2/DVL1/DVL3.
DVL2/DVL1/DVL3 binds FRAT1/FRAT2.
DVL2/DVL1/DVL3 inhibits GSK3B.
The complex of AXIN1/AXIN2 + APC/APC2 + GSK3B inhibits the complex of CSNK1A1 + CTNNB1 by phosphorylation.
CTNNB1 activates TCF7 group (TCF7, TCF7L1, TCF7L2, LEF1).
TCF7 group induces expression of MYC and CCND1.
Retinoate/9-cis-Retinoic acid activates the complex of RARB + RXRA/RXRB/RXRG (this link is lost in the disease state).
TP53 has lost its interaction with CDKN1A, GADD45B/GADD45G/GADD45A, BAX, BAK1, DDB2 and POLK.
EGF activates the complex of ERBB2 + EGFR.
The complex of ERBB2 + EGFR activates SHC1 group (SHC1, SHC2, SHC3, SHC4) and PIK3CD group (PIK3CD, PIK3CB, PIK3CA, PIK3R2, PIK3R1, PIK3R3).
SHC1 group activates GRB2.
GRB2 activates SOS1/SOS2.
SOS1/SOS2 activates HRAS/KRAS/NRAS.
HRAS/KRAS/NRAS activates ARAF/BRAF/RAF1.
ARAF/BRAF/RAF1 activates MAP2K1/MAP2K2 by phosphorylation.
MAP2K1/MAP2K2 activates MAPK1/MAPK3 by phosphorylation.
PIK3CD group activates Phosphatidylinositol-3,4,5-trisphosphate.
Phosphatidylinositol-3,4,5-trisphosphate activates AKT2/AKT3/AKT1.
AKT2/AKT3/AKT1 indirectly activates MTOR.
AKT2/AKT3/AKT1 inhibits TP53 by phosphorylation.
TP53 inhibits BCL2.
MTOR activates RPS6KB2/RPS6KB1.
TERT activates DNA.
TGFB1/TGFB2/TGFB3 activates the complex of TGFBR1 + TGFBR2.
The complex of TGFBR1 + TGFBR2 has lost its interaction with SMAD2/SMAD3.
SMAD2/SMAD3 binds SMAD4.
SMAD2/SMAD3 induces expression of CDKN2B and CDKN1A (this link is lost in the disease state).
CDKN1B inhibits the complex of CCNE1/CCNE2 + CDK2 (this link is lost in the disease state).
The complex of CCNE1/CCNE2 + CDK2 phosphorylates RB1.
RB1 dissociates from E2F1/E2F2/E2F3.
CDH1/125158859 [CDH1] binds CTNNA3/CTNNA1/CTNNA2 and JUP.
CDH1/125158859 [CDH1] binds CTNNB1 (missing interaction).
HGF activates MET.
MET activates GRB2 and GAB1.
GAB1 activates PIK3CD group.
AKT2/AKT3/AKT1 inhibits GSK3B.
FGF1 group (FGF1, FGF2, FGF3, FGF4, FGF8, FGF18, FGF16, FGF22, FGF10, FGF17, FGF20, FGF5, FGF7, FGF6, FGF9, FGF19, FGF21, FGF23) activates FGFR2.
FGFR2 activates GRB2 and GAB1.
TERT activates DNA.
TP53 induces expression of CDKN1A, GADD45B/GADD45G/GADD45A, BAX, BAK1, DDB2 and POLK (this link is lost in the disease state).

## Genes
WNT2 (125160216): protein Wnt-2 [K00182]
WNT2B (125171980): protein Wnt-2b isoform X1 [K00182]
WNT3 (125151215): proto-oncogene Wnt-3 [K00312]
WNT3A (125160069): protein Wnt-3a [K00312]
WNT4 (125172782): protein Wnt-4 isoform X1 [K00408]
WNT5A (125160630): protein Wnt-5a isoform X1 [K00444]
WNT5B (125170942): protein Wnt-5b [K00444]
WNT6 (125174071): protein Wnt-6 [K00445]
WNT7A (125161015): protein Wnt-7a isoform X1 [K00572]
WNT7B (125171258): protein Wnt-7b [K00572]
WNT8B (125147616): protein Wnt-8b [K00714]
WNT8A (125171462): protein Wnt-8a [K00714]
PIK3CD (125172980): phosphatidylinositol 4,5-bisphosphate 3-kinase catalytic subunit delta isoform isoform X1 [K00922; EC 2.7.1.153]
PIK3CB (125174838): phosphatidylinositol 4,5-bisphosphate 3-kinase catalytic subunit beta isoform [K00922; EC 2.7.1.153]
PIK3CA (125175184): phosphatidylinositol 4,5-bisphosphate 3-kinase catalytic subunit alpha isoform [K00922; EC 2.7.1.153]
WNT9B (125152224): protein Wnt-9b isoform X1 [K01064]
WNT9A (125160070): protein Wnt-9a isoform X1 [K01064]
WNT10B (125170371): protein Wnt-10b [K01357]
WNT10A (125174069): protein Wnt-10a [K01357]
WNT11 (125176907): protein Wnt-11 [K01384]
WNT16 (125161262): protein Wnt-16 [K01558]
APC (125146806): adenomatous polyposis coli protein isoform X1 [K02085]
APC2 (125159701): adenomatous polyposis coli protein 2 [K02085]
CTNNB1 (125174795): catenin beta-1 [K02105]
AXIN1 (125154035): axin-1 isoform X1 [K02157]
BAX (125152529): apoptosis regulator BAX [K02159]
BCL2 (125149087): apoptosis regulator Bcl-2 isoform X1 [K02161]
CDK2 (125170849): cyclin-dependent kinase 2 isoform X1 [K02206; EC 2.7.11.22]
FZD2 (125158384): frizzled-2 [K02235]
FZD3 (125164287): frizzled-3 isoform X1 [K02329]
DVL2 (125151466): LOW QUALITY PROTEIN: segment polarity protein dishevelled homolog DVL-2 [K02353]
DVL1 (125172007): segment polarity protein dishevelled homolog DVL-1 isoform X1 [K02353]
DVL3 (125175326): segment polarity protein dishevelled homolog DVL-3 [K02353]
FZD4 (125177054): frizzled-4 [K02354]
FZD8 (125171085): frizzled-8 [K02375]
FZD5 (125172587): frizzled-5 [K02375]
FZD6 (125156618): frizzled-6 [K02376]
FZD1 (125150691): frizzled-1 [K02432]
FZD7 (125172467): frizzled-7 isoform X1 [K02432]
TCF7 (125154231): transcription factor 7 isoform X1 [K02620]
PIK3R2 (125150373): phosphatidylinositol 3-kinase regulatory subunit beta [K02649]
PIK3R1 (125161995): phosphatidylinositol 3-kinase regulatory subunit alpha isoform X1 [K02649]
PIK3R3 (125172124): phosphatidylinositol 3-kinase regulatory subunit gamma isoform X1 [K02649]
HRAS (125146782): GTPase HRas isoform X1 [K02833]
FZD10 (125149242): frizzled-10 [K02842]
FZD9 (125154616): frizzled-9 [K02842]
LRP6 (125169699): low-density lipoprotein receptor-related protein 6 [K03068]
LRP5 (125176147): low-density lipoprotein receptor-related protein 5 isoform X1 [K03068]
FRAT1 (125147395): proto-oncogene FRAT1 [K03069]
GSK3B (125174815): glycogen synthase kinase-3 beta isoform X1 [K03083; EC 2.7.11.26]
FRAT2 (125148448): GSK-3-binding protein FRAT2 [K03096]
SOS1 (125161831): son of sevenless homolog 1 isoform X1 [K03099]
SOS2 (125167677): son of sevenless homolog 2 isoform X1 [K03099]
WNT1 (125170971): proto-oncogene Wnt-1 [K03209]
POLK (125157236): DNA polymerase kappa [K03511; EC 2.7.7.7]
EGF (125164093): pro-epidermal growth factor [K04357]
FGF3 (125146613): fibroblast growth factor 3 [K04358]
FGF4 (125147026): fibroblast growth factor 4 [K04358]
FGF8 (125148058): fibroblast growth factor 8 isoform X1 [K04358]
FGF18 (125156453): fibroblast growth factor 18 [K04358]
FGF16 (125157705): fibroblast growth factor 16 [K04358]
FGF22 (125159740): fibroblast growth factor 22 [K04358]
FGF10 (125162051): fibroblast growth factor 10 [K04358]
FGF17 (125163288): fibroblast growth factor 17 isoform X1 [K04358]
FGF20 (125164454): fibroblast growth factor 20 [K04358]
FGF5 (125164481): fibroblast growth factor 5 isoform X1 [K04358]
FGF7 (125168004): fibroblast growth factor 7 isoform X1 [K04358]
FGF6 (125171159): fibroblast growth factor 6 [K04358]
FGF9 (125174830): fibroblast growth factor 9 [K04358]
EGFR (125160878): epidermal growth factor receptor isoform X1 [K04361; EC 2.7.10.1]
GRB2 (125151442): growth factor receptor-bound protein 2 [K04364]
BRAF (125152888): serine/threonine-protein kinase B-raf isoform X1 [K04365; EC 2.7.11.1]
RAF1 (125152491): RAF proto-oncogene serine/threonine-protein kinase isoform X1 [K04366; EC 2.7.11.1]
MAP2K1 (125167652): dual specificity mitogen-activated protein kinase kinase 1 [K04368; EC 2.7.12.2]
MAP2K2 (125149335): dual specificity mitogen-activated protein kinase kinase 2 [K04369; EC 2.7.12.2]
MAPK1 (125149069): mitogen-activated protein kinase 1 [K04371; EC 2.7.11.24]
MAPK3 (125154521): mitogen-activated protein kinase 3 isoform X1 [K04371; EC 2.7.11.24]
MYC (125156689): myc proto-oncogene protein [K04377]
AXIN2 (125151990): axin-2 isoform X1 [K04385]
TGFBR2 (125174825): TGF-beta receptor type-2 [K04388; EC 2.7.11.30]
GADD45B (125148154): growth arrest and DNA damage-inducible protein GADD45 beta [K04402]
GADD45G (125150419): growth arrest and DNA damage-inducible protein GADD45 gamma [K04402]
GADD45A (125173744): growth arrest and DNA damage-inducible protein GADD45 alpha [K04402]
TP53 (125151405): cellular tumor antigen p53 [K04451]
AKT2 (125152911): RAC-beta serine/threonine-protein kinase isoform X1 [K04456; EC 2.7.11.1]
AKT3 (125155304): RAC-gamma serine/threonine-protein kinase isoform X1 [K04456; EC 2.7.11.1]
AKT1 (125167750): RAC-alpha serine/threonine-protein kinase [K04456; EC 2.7.11.1]
TCF7L1 (125162247): transcription factor 7-like 1 isoform X1 [K04490]
TCF7L2 (125147670): transcription factor 7-like 2 isoform X1 [K04491]
LEF1 (125163472): lymphoid enhancer-binding factor 1 isoform X1 [K04492]
SMAD2 (125148749): mothers against decapentaplegic homolog 2 isoform X1 [K04500]
SMAD4 (125148629): mothers against decapentaplegic homolog 4 [K04501]
CCND1 (125176918): G1/S-specific cyclin-D1 [K04503]
TGFBR1 (125150521): TGF-beta receptor type-1 isoform X1 [K04674; EC 2.7.11.30]
CDKN2B (125150881): cyclin-dependent kinase 4 inhibitor B [K04685]
RPS6KB2 (125147134): ribosomal protein S6 kinase beta-2 isoform X1 [K04688; EC 2.7.11.1]
RPS6KB1 (125151143): ribosomal protein S6 kinase beta-1 isoform X1 [K04688; EC 2.7.11.1]
ERBB2 (125158497): receptor tyrosine-protein kinase erbB-2 [K05083; EC 2.7.10.1]
FGFR2 (125147994): fibroblast growth factor receptor 2 isoform X1 [K05093; EC 2.7.10.1]
MET (125160764): hepatocyte growth factor receptor isoform X1 [K05099; EC 2.7.10.1]
HGF (125160804): hepatocyte growth factor isoform X1 [K05460]
ABCB1 (125159574): ATP-dependent translocase ABCB1 isoform X1 [K05658; EC 7.6.2.2]
CDH1 (125153351): cadherin-1 [K05689]
125158859: LOW QUALITY PROTEIN: cadherin-1-like [K05689]
CTNNA3 (125148366): catenin alpha-3 [K05691]
CTNNA1 (125161128): catenin alpha-1 isoform X1 [K05691]
CTNNA2 (125162776): catenin alpha-2 isoform X1 [K05691]
SHC1 (125155101): SHC-transforming protein 1 isoform X1 [K06279]
RB1 (125163349): retinoblastoma-associated protein isoform X1 [K06618]
E2F3 (125166006): transcription factor E2F3 isoform X1 [K06620]
CDKN1B (125170074): cyclin-dependent kinase inhibitor 1B [K06624]
CDKN1A (125166021): cyclin-dependent kinase inhibitor 1 [K06625]
CCNE1 (125153464): G1/S-specific cyclin-E1 [K06626]
CCNE2 (125156155): G1/S-specific cyclin-E2 [K06626]
CDH17 (125156390): cadherin-17 isoform X1 [K06811]
MTOR (125172574): serine/threonine-protein kinase mTOR isoform X1 [K07203; EC 2.7.11.1]
KRAS (125170295): GTPase KRas [K07827]
NRAS (125171937): GTPase NRas [K07828]
RXRA (125149938): retinoic acid receptor RXR-alpha isoform X1 [K08524]
RXRB (125165811): retinoic acid receptor RXR-beta isoform X1 [K08525]
RXRG (125155818): retinoic acid receptor RXR-gamma isoform X1 [K08526]
RARB (125174719): retinoic acid receptor beta isoform X1 [K08528]
MLH1 (125174938): DNA mismatch repair protein Mlh1 isoform X1 [K08734]
ARAF (125157334): serine/threonine-protein kinase A-Raf [K08845; EC 2.7.11.1]
CSNK1A1 (125159812): casein kinase I isoform X1 [K08957; EC 2.7.11.1]
E2F2 (125173475): transcription factor E2F2 isoform X1 [K09389]
GAB1 (125163757): GRB2-associated-binding protein 1 [K09593]
JUP (125158619): junction plakoglobin [K10056]
DDB2 (125176371): DNA damage-binding protein 2 isoform X1 [K10140]
MUC2 (125146621): mucin-2 [K10955]
TERT (125159815): telomerase reverse transcriptase isoform X1 [K11126; EC 2.7.7.49]
SHH (125154159): sonic hedgehog protein [K11988]
TGFB1 (125152868): transforming growth factor beta-1 proprotein isoform X1 [K13375]
TGFB2 (125155525): transforming growth factor beta-2 proprotein isoform X1 [K13376]
TGFB3 (125168683): transforming growth factor beta-3 proprotein isoform X1 [K13377]
BAK1 (125166045): bcl-2 homologous antagonist/killer [K14021]
SHC2 (125159758): SHC-transforming protein 2 isoform X1 [K17447]
SHC3 (125150616): SHC-transforming protein 3 [K17448]
SHC4 (125168731): SHC-transforming protein 4 [K17449]
E2F1 (125162284): transcription factor E2F1 isoform X1 [K17454]
FGF1 (125176643): fibroblast growth factor 1 isoform X1 [K18496]
FGF2 (125164816): LOW QUALITY PROTEIN: fibroblast growth factor 2 [K18497]
CDX2 (125174818): homeobox protein CDX-2 isoform X1 [K22234]
REG4 (125173929): regenerating islet-derived protein 4 [K22244]
FGF23 (125169501): fibroblast growth factor 23 [K22428]
FGF21 (125153070): fibroblast growth factor 21 [K22429]
FGF19 (125146612): fibroblast growth factor 19 [K22603]
SMAD3 (125168330): mothers against decapentaplegic homolog 3 isoform X1 [K23605]

This pathway is Gastric cancer - Prionailurus viverrinus (fishing cat).
KEGG pathway pviv05226
Class: Human Diseases > Cancer: specific types

Gastric cancer (GC) is one of the world's most common cancers. According to Lauren's histological classification gastric cancer is divided into two distinct histological groups - the intestinal and diffuse types. Several genetic changes have been identified in intestinal-type GC. The intestinal metaplasia is characterized by mutations in p53 gene, reduced expression of retinoic acid receptor beta (RAR-beta) and hTERT expression. Gastric adenomas furthermore display mutations in the APC gene, reduced p27 expression and cyclin E amplification. In addition, amplification and overexpression of c-ErbB2, reduced TGF-beta receptor type I (TGFBRI) expression and complete loss of p27 expression are commonly observed in more advanced GC. The main molecular changes observed in diffuse-type GCs include loss of E-cadherin function by mutations in CDH1 and amplification of MET and FGFR2F.
